A KEGG organism pathway
Organism: Cytobacillus dafuensis (Prokaryotes > Bacteria > Bacilli > Cytobacillus)
Projected from a reference pathway through KEGG orthologs, so not all of it need apply to this organism.
Only part of this genome's gene assignments is listed here.

## Reaction sequence 1
Step 1: L-Serine => O-Acetyl-L-serine. L-Serine + Acetyl-CoA <=> O-Acetyl-L-serine + CoA (R00586, EC 2.3.1.30). Catalysed by serine O-acetyltransferase: cysE (FSZ17_00585), cysE (FSZ17_07115).
Step 2: O-Acetyl-L-serine + Hydrogen sulfide => L-Cysteine. O-Acetyl-L-serine + Hydrogen sulfide <=> L-Cysteine + Acetate (R00897, EC 2.5.1.47). Catalysed by cysteine synthase: cysK (FSZ17_00410).

## Further reactions
* O-Succinyl-L-homoserine + Hydrogen sulfide => Succinate + L-Homocysteine. O-Succinyl-L-homoserine + Hydrogen sulfide <=> L-Homocysteine + Succinate (R01288, EC 2.5.1.48). Catalysed by cystathionine gamma-synthase: FSZ17_11815.
* Thiosulfate => Sulfite. Thiosulfate + Cyanide ion <=> Sulfite + Thiocyanate (R01931, EC 2.8.1.1). Catalysed by thiosulfate/3-mercaptopyruvate sulfurtransferase: FSZ17_14595.
* L-Homoserine => O-Succinyl-L-homoserine. Succinyl-CoA + L-Homoserine <=> CoA + O-Succinyl-L-homoserine (R01777, EC 2.3.1.46). Catalysed by homoserine O-succinyltransferase/O-acetyltransferase: metA (FSZ17_14500).

The pathway described above: Sulfur metabolism - Cytobacillus dafuensis
KEGG pathway bda00920
Class: Metabolism > Energy metabolism

## Modules complete in this genome
* Cysteine biosynthesis, serine => cysteine (M00021)
